A KEGG organism pathway
Organism: Nitrosarchaeum sp. AC2 (Prokaryotes > Archaea > Nitrososphaerota > Nitrosarchaeum)
Derived from the reference map by orthology, which does not show that the pathway is active here.

Reaction sequence 1 (genes listed for only part of it)
Step 1: Acetyl-CoA <=> Acetoacetyl-CoA. 2 Acetyl-CoA <=> CoA + Acetoacetyl-CoA (R00238, EC 2.3.1.9). Catalysed by acetyl-CoA C-acetyltransferase: DSQ20_04885, DSQ20_09460.
Step 2: Acetoacetyl-CoA + Acetyl-CoA => (S)-3-Hydroxy-3-methylglutaryl-CoA. (S)-3-Hydroxy-3-methylglutaryl-CoA + CoA <=> Acetyl-CoA + H2O + Acetoacetyl-CoA (R01978, EC 2.3.3.10). Catalysed by hydroxymethylglutaryl-CoA synthase: DSQ20_04965.
Step 3: (S)-3-Hydroxy-3-methylglutaryl-CoA <=> (R)-Mevalonate. (R)-Mevalonate + CoA + 2 NAD+ <=> (S)-3-Hydroxy-3-methylglutaryl-CoA + 2 NADH + 2 H+ (R02081, EC 1.1.1.88). Catalysed by hydroxymethylglutaryl-CoA reductase: DSQ20_09090.
Step 4: (R)-Mevalonate => (R)-5-Phosphomevalonate. ATP + (R)-Mevalonate <=> ADP + (R)-5-Phosphomevalonate (R02245, EC 2.7.1.36). Catalysed by mevalonate kinase: mvk (DSQ20_01835).
Step 5: (R)-5-Phosphomevalonate => trans-Anhydromevalonate 5-phosphate. (R)-5-Phosphomevalonate <=> trans-Anhydromevalonate 5-phosphate + H2O (R12894, EC 4.2.1.182). Catalysed by phosphomecalonate degydratase small subunit: DSQ20_00305; phosphomecalonate degydratase large subunit: DSQ20_00310.
Step 6: trans-Anhydromevalonate 5-phosphate => Isopentenyl phosphate. trans-Anhydromevalonate 5-phosphate <=> Isopentenyl phosphate + CO2 (R12895, EC 4.1.1.126). Catalysed by flavin prenyltransferase: DSQ20_05295; anhydromevalonate phosphate decarboxylase: DSQ20_09285.
Step 7: From the product of step 3: (R)-Mevalonate => (R)-Mevalonate 3-phosphate. Reaction R10779. No gene is listed for this step.
Step 8: (R)-Mevalonate 3-phosphate => (R)-Mevalonate 3,5-bisphosphate. Reaction R10780. No gene is listed for this step.
Step 9: (R)-Mevalonate 3,5-bisphosphate => Isopentenyl phosphate. Reaction R10781. No gene is listed for this step.
Step 10: Isopentenyl phosphate => Isopentenyl diphosphate. ATP + Isopentenyl phosphate <=> ADP + Isopentenyl diphosphate (R10093, EC 2.7.4.26). Catalysed by isopentenyl phosphate kinase: DSQ20_01830.
Step 11: Isopentenyl diphosphate <=> Dimethylallyl diphosphate (R01123, EC 5.3.3.2). Catalysed by isopentenyl-diphosphate Delta-isomerase: DSQ20_01825.

Reaction sequence 2
Step 1: Dimethylallyl diphosphate + Isopentenyl diphosphate => Geranyl diphosphate. Dimethylallyl diphosphate + Isopentenyl diphosphate <=> Diphosphate + Geranyl diphosphate (R01658, EC 2.5.1.1). Catalysed by geranylgeranyl diphosphate synthase, type I: DSQ20_01820.
Step 2: Geranyl diphosphate + Isopentenyl diphosphate => trans,trans-Farnesyl diphosphate. Geranyl diphosphate + Isopentenyl diphosphate <=> Diphosphate + trans,trans-Farnesyl diphosphate (R02003, EC 2.5.1.10). Catalysed by geranylgeranyl diphosphate synthase, type I: DSQ20_01820.
Step 3: trans,trans-Farnesyl diphosphate + Isopentenyl diphosphate => Geranylgeranyl diphosphate. trans,trans-Farnesyl diphosphate + Isopentenyl diphosphate <=> Diphosphate + Geranylgeranyl diphosphate (R02061, EC 2.5.1.29). Catalysed by geranylgeranyl diphosphate synthase, type I: DSQ20_01820.

Further reactions
* trans,trans-Farnesyl diphosphate => all-trans-Octaprenyl diphosphate. trans,trans-Farnesyl diphosphate + 5 Isopentenyl diphosphate <=> all-trans-Octaprenyl diphosphate + 5 Diphosphate (R09248, EC 2.5.1.90). Catalysed by octaprenyl-diphosphate synthase: DSQ20_01675.
* Geranylgeranyl diphosphate => tritrans,heptacis-Undecaprenyl diphosphate. Geranylgeranyl diphosphate + 7 Isopentenyl diphosphate <=> 7 Diphosphate + tritrans,heptacis-Undecaprenyl diphosphate (R09730, EC 2.5.1.89). Catalysed by tritrans,polycis-undecaprenyl-diphosphate synthase [geranylgeranyl-diphosphate specific]: uppS (DSQ20_08340).

The pathway described above: Terpenoid backbone biosynthesis - Nitrosarchaeum sp. AC2
KEGG pathway nic00900
Class: Metabolism > Metabolism of terpenoids and polyketides

Modules complete in this genome
* C10-C20 isoprenoid biosynthesis, bacteria (M00364)
* C10-C20 isoprenoid biosynthesis, archaea (M00365)
* C5 isoprenoid biosynthesis, mevalonate pathway, archaea (M00849)
